Metabolic network seed_Seed214092_1 of Yersinia pestis: one group of reactions.

- L-Proline:NADP+ 5-oxidoreductase (rxn00931): L-proline + NADP(+) <=> (S)-1-pyrroline-5-carboxylate + NADPH + 2 H(+) [cytoplasm]. Genes: peg.1075
- L-Proline:NAD+ 5-oxidoreductase (rxn00929): L-proline + NAD(+) <=> NADH + (S)-1-pyrroline-5-carboxylate + 2 H(+) [cytoplasm]. Genes: peg.1075
- 5-methyltetrahydrofolate:NAD+ oxidoreductase (rxn04954): NADH + (6R)-5,10-methylene-5,6,7,8-tetrahydrofolate + H(+) <=> (6S)-5-methyl-5,6,7,8-tetrahydrofolate + NAD(+) [cytoplasm]. Genes: peg.291 or peg.455
- 5-methyltetrahydrofolate:NADP+ oxidoreductase (rxn00910): (6R)-5,10-methylene-5,6,7,8-tetrahydrofolate + NADPH + H(+) <=> (6S)-5-methyl-5,6,7,8-tetrahydrofolate + NADP(+) [cytoplasm]. Genes: peg.291 or peg.455
- trans-4-Hydroxy-L-proline:(acceptor) oxidoreductase (rxn02359): FADH2 + 3 H(+) + (3R,5S)-1-pyrroline-3-hydroxy-5-carboxylate <=> FAD + trans-4-hydroxy-L-proline [cytoplasm]. Genes: peg.1931
- 5,10-methylenetetrahydrofolate:NADP+ oxidoreductase (rxn00907): (6R)-5,10-methylene-5,6,7,8-tetrahydrofolate + NADP(+) <=> (6R)-5,10-methenyltetrahydrofolate + NADPH [cytoplasm]. Genes: peg.2850
- 5,6,7,8-tetrahydrofolate:NADP+ oxidoreductase (rxn00686): (6S)-5,6,7,8-tetrahydrofolate + NADP(+) <=> NADPH + H(+) + 7,8-dihydrofolate [cytoplasm]. Genes: peg.645
- Proline dehydrogenase (rxn09188): FADH2 + (S)-1-pyrroline-5-carboxylate + 3 H(+) <=> L-proline + FAD [cytoplasm]. Genes: peg.1931
- FMNH2:NADP+ oxidoreductase (rxn03975): FMN + NADPH => FMNH2 + NADP(+) + H(+) [cytoplasm]. Genes: peg.3594
- FMNH2:NAD+ oxidoreductase (rxn03974): NADH + FMN => FMNH2 + NAD(+) + H(+) [cytoplasm]. Genes: peg.3594
- dihydrofolate:NADP+ oxidoreductase (rxn01602): NADP(+) + 7,8-dihydrofolate <=> NADPH + H(+) + folate [cytoplasm]. Genes: peg.645

Group: Oxidoreductases: acting on the CH-NH group of donors (EC 1.5)
